ADP-L-glycero-beta-D-manno-heptose biosynthesis in Methylacidimicrobium tartarophylax

Class: Nucleotide-sugar biosynthesis. Proteins placed by automatic annotation (unreviewed entries).

Sub-pathway: ADP-L-glycero-beta-D-manno-heptose from D-glycero-beta-D-manno-heptose 7-phosphate
Step 4 of 4: ADP-glyceromanno-heptose 6-epimerase (EC 5.1.3.20). Genes: gmhD (MAMT_01293, A0A5E6MEA0)
  ADP-D-glycero-beta-D-manno-heptose = ADP-L-glycero-beta-D-manno-heptose [RHEA:17577]
